avenacin biosynthesis, initial reactions

Organism: Zea mays Oh7B
Source: MaizeGDB_E2P2_Oh7B E2P2 pathway table (computationally predicted pathway/genome database)

Identifier: PWY-6115
Pathway class: Triterpenoid Biosynthesis
Linked pathways: cycloartenol -> phytosterol biosynthesis (plants); (3S)-2,3-epoxy-2,3-dihydrosqualene -> epoxysqualene biosynthesis
Evidence in the reference record: computational

Summary (from the reference record of this pathway):
avenacin is a antifungal saponins in which the aglycones are β-amyrin-derived pentacyclic triterpenoids esterified with either N-methylanthranilic acid or benzoic acid, and the sugar unit is a branched trisaccharide. They are found exclusively in Avena oat roots and have been implicated in the resistance of Avena seedlings to the fungal soil pathogen Gaeumannomyces graminis var. tritici, the causal agent of `take-all' disease of wheat and barley. The pentacyclic triterpenoid part of the avenacins, in common with the tetracyclic triterpenoid ring system of the phytosterols and their conjugates, is formed from mevalonic acid by way of isopentenyl diphosphate, farnesyl diphosphate and 2,3-oxidosqualene. The avenacin and phytosterol pathways then diverge with the cyclization of (3S)-2,3-epoxy-2,3-dihydrosqualene to form the β-amyrin needed for avenacin biosynthesis and the cycloartenol needed for phytosterol biosynthesis. The formation of avenacin from β-amyrin requires: (i) extensive oxyfunctionalization of the pentacyclic triterpenoid nucleus of b- amyrin, (ii) esterification of the partly or fully functionalized β-amyrin nucleus with either N-methylanthranilic acid, avenacin A-1 and B-1 or benzoic acid avenacin A-2 and B-2 [PMID 10872206].

Steps:
1. (3S)-2,3-epoxy-2,3-dihydrosqualene => β-amyrin (EC 5.4.99.39; RXN-7570)
   enzyme: beta-amyrin synthase, encoded by Zm00038ab031090, Zm00038ab203710
2. (3S)-2,3-epoxy-2,3-dihydrosqualene => cycloartenol (EC 5.4.99.8; CYCLOARTENOL-SYNTHASE-RXN)
   enzyme: cycloartenol synthase, encoded by Zm00038ab092360, Zm00038ab211740, Zm00038ab236470, Zm00038ab268470, Zm00038ab268500, Zm00038ab268520, Zm00038ab344210, Zm00038ab344220, Zm00038ab344230, Zm00038ab344240, Zm00038ab424190

Genes (13): Zm00038ab031090, Zm00038ab203710, Zm00038ab092360, Zm00038ab211740, Zm00038ab236470, Zm00038ab268470, Zm00038ab268500, Zm00038ab268520, Zm00038ab344210, Zm00038ab344220, Zm00038ab344230, Zm00038ab344240, Zm00038ab424190
